Nucleotide excision repair - Rahnella inusitata
KEGG pathway riu03420
Organism: Rahnella inusitata (Prokaryotes > Bacteria > Enterobacteria > Rahnella)
The steps and any description are KEGG's general ones. This genome's genes are matched to them by orthology.
Class: Genetic Information Processing > Replication and repair

Genes:
  mfd (I2123_09575): transcription-repair coupling factor [K03723; EC 5.6.2.4]
  uvrA (I2123_00010): excinuclease ABC subunit UvrA [K03701]
  I2123_24965: excinuclease ABC subunit UvrA [K03701]
  uvrB (I2123_08545): excinuclease ABC subunit B [K03702]
  uvrC (I2123_09210): excinuclease ABC subunit UvrC [K03703]
  uvrD (I2123_00780): DNA helicase II [K03657; EC 5.6.2.4]
  polA (I2123_01780): DNA polymerase I [K02335; EC 2.7.7.7]
  ligB (I2123_01675): NAD-dependent DNA ligase LigB [K01972; EC 6.5.1.2]
  ligA (I2123_07585): NAD-dependent DNA ligase LigA [K01972; EC 6.5.1.2]
